Organism: Deinococcus arcticus. Proteins placed by automatic annotation (unreviewed entries).

Sub-pathway: IMP from 5-formamido-1-(5-phospho-D-ribosyl)imidazole-4-carboxamide
Step 1 of 1: IMP cyclohydrolase (EC 3.5.4.10); phosphoribosylaminoimidazolecarboxamide formyltransferase (EC 2.1.2.3). Genes: purH (C8263_09325, A0A2T3W908)
  IMP + H2O = 5-formamido-1-(5-phospho-D-ribosyl)imidazole-4-carboxamide [RHEA:18445]
  (6R)-10-formyltetrahydrofolate + 5-amino-1-(5-phospho-beta-D-ribosyl)imidazole-4-carboxamide = 5-formamido-1-(5-phospho-D-ribosyl)imidazole-4-carboxamide + (6S)-5,6,7,8-tetrahydrofolate [RHEA:22192]

Sub-pathway: N(1)-(5-phospho-D-ribosyl)glycinamide from 5-phospho-alpha-D-ribose 1-diphosphate
Step 1 of 2: amidophosphoribosyltransferase (EC 2.4.2.14). Genes: purF (C8263_11420, A0A2T3W7I5)
  5-phospho-beta-D-ribosylamine + L-glutamate + diphosphate = 5-phospho-alpha-D-ribose 1-diphosphate + L-glutamine + H2O [RHEA:14905]
Step 2 of 2: phosphoribosylamine--glycine ligase (EC 6.3.4.13). Genes: purD (C8263_00835, A0A2T3WCS2)
  5-phospho-beta-D-ribosylamine + glycine + ATP = N(1)-(5-phospho-beta-D-ribosyl)glycinamide + ADP + phosphate + H(+) [RHEA:17453]

Sub-pathway: N(2)-formyl-N(1)-(5-phospho-D-ribosyl)glycinamide from N(1)-(5-phospho-D-ribosyl)glycinamide (10-formyl THF route)
Step 1 of 1: phosphoribosylglycinamide formyltransferase 1 (EC 2.1.2.2). Genes: purN (C8263_03935, A0A2T3WAM4)
  N(1)-(5-phospho-beta-D-ribosyl)glycinamide + (6R)-10-formyltetrahydrofolate = N(2)-formyl-N(1)-(5-phospho-beta-D-ribosyl)glycinamide + (6S)-5,6,7,8-tetrahydrofolate + H(+) [RHEA:15053]

Sub-pathway: 5-amino-1-(5-phospho-D-ribosyl)imidazole from N(2)-formyl-N(1)-(5-phospho-D-ribosyl)glycinamide
Step 1 of 2: phosphoribosylformylglycinamidine synthase (EC 6.3.5.3). Genes: purS (C8263_11450, A0A2T3W749), purL (C8263_11425, A0A2T3W7E8)
  N(2)-formyl-N(1)-(5-phospho-beta-D-ribosyl)glycinamide + L-glutamine + ATP + H2O = 2-formamido-N(1)-(5-O-phospho-beta-D-ribosyl)acetamidine + L-glutamate + ADP + phosphate + H(+) [RHEA:17129]
Step 1 of 2: phosphoribosylformylglycinamidine synthase (EC 6.3.5.3); glutaminase (EC 3.5.1.2). Genes: purQ (C8263_11440, A0A2T3W7C9)
  N(2)-formyl-N(1)-(5-phospho-beta-D-ribosyl)glycinamide + L-glutamine + ATP + H2O = 2-formamido-N(1)-(5-O-phospho-beta-D-ribosyl)acetamidine + L-glutamate + ADP + phosphate + H(+) [RHEA:17129]
  L-glutamine + H2O = L-glutamate + NH4(+) [RHEA:15889]
Step 2 of 2: phosphoribosylformylglycinamidine cyclo-ligase (EC 6.3.3.1). Genes: purM (C8263_03775, A0A2T3WAS6)
  2-formamido-N(1)-(5-O-phospho-beta-D-ribosyl)acetamidine + ATP = 5-amino-1-(5-phospho-beta-D-ribosyl)imidazole + ADP + phosphate + H(+) [RHEA:23032]

Sub-pathway: 5-amino-1-(5-phospho-D-ribosyl)imidazole-4-carboxylate from 5-amino-1-(5-phospho-D-ribosyl)imidazole (N5-CAIR route)
Step 1 of 2: 5-(carboxyamino)imidazole ribonucleotide synthase (EC 6.3.4.18). Genes: purK (C8263_09580, A0A2T3W7S6)
  5-amino-1-(5-phospho-beta-D-ribosyl)imidazole + hydrogencarbonate + ATP = 5-carboxyamino-1-(5-phospho-D-ribosyl)imidazole + ADP + phosphate + 2 H(+) [RHEA:19317]
Step 2 of 2: 5-(carboxyamino)imidazole ribonucleotide mutase (EC 5.4.99.18). Genes: purE (C8263_09575, A0A2T3W861)
  5-carboxyamino-1-(5-phospho-D-ribosyl)imidazole + H(+) = 5-amino-1-(5-phospho-D-ribosyl)imidazole-4-carboxylate [RHEA:13193]

Sub-pathway: 5-amino-1-(5-phospho-D-ribosyl)imidazole-4-carboxamide from 5-amino-1-(5-phospho-D-ribosyl)imidazole-4-carboxylate
Step 1 of 2: phosphoribosylaminoimidazolesuccinocarboxamide synthase (EC 6.3.2.6). Genes: purC (C8263_11455, A0A2T3W743)
  5-amino-1-(5-phospho-D-ribosyl)imidazole-4-carboxylate + L-aspartate + ATP = (2S)-2-[5-amino-1-(5-phospho-beta-D-ribosyl)imidazole-4-carboxamido]succinate + ADP + phosphate + 2 H(+) [RHEA:22628]
Step 2 of 2: adenylosuccinate lyase (EC 4.3.2.2). Genes: C8263_00610 (A0A2T3WCE5)
  N(6)-(1,2-dicarboxyethyl)-AMP = fumarate + AMP [RHEA:16853]
  (2S)-2-[5-amino-1-(5-phospho-beta-D-ribosyl)imidazole-4-carboxamido]succinate = 5-amino-1-(5-phospho-beta-D-ribosyl)imidazole-4-carboxamide + fumarate [RHEA:23920]

Sub-pathway: formate from 10-formyl-5,6,7,8-tetrahydrofolate
Step 1 of 1: formyltetrahydrofolate deformylase (EC 3.5.1.10). Genes: purU (C8263_02750, A0A2T3WBU3)
  (6R)-10-formyltetrahydrofolate + H2O = (6S)-5,6,7,8-tetrahydrofolate + formate + H(+) [RHEA:19833]

Pathway: IMP biosynthesis via de novo pathway (purine metabolism) in Deinococcus arcticus.
